# Pentose phosphate pathway - Legionella israelensis
KEGG pathway lib00030
Organism: Legionella israelensis (Prokaryotes > Bacteria > other Gammaproteobacteria > Legionella)
Derived from the reference map by orthology, which does not show that the pathway is active here.
Class: Metabolism > Carbohydrate metabolism

The pentose phosphate pathway is a process of glucose turnover that produces NADPH as reducing equivalents and pentoses as essential parts of nucleotides. There are two different phases in the pathway. One is irreversible oxidative phase in which glucose-6P is converted to ribulose-5P by oxidative decarboxylation, and NADPH is generated. The other is reversible non-oxidative phase in which phosphorylated sugars are interconverted to generate xylulose-5P, ribulose-5P, and ribose-5P. Phosphoribosyl pyrophosphate (PRPP) formed from ribose-5P is an activated compound used in the biosynthesis of histidine and purine/pyrimidine nucleotides. This pathway map also shows the Entner-Doudoroff pathway where 6-P-gluconate is dehydrated and then cleaved into pyruvate and glyceraldehyde-3P.

Entner-Doudoroff pathway, glucose-6P => glyceraldehyde-3P + pyruvate (module M00008, complete in this genome):
(1) beta-D-Glucose 6-phosphate => D-Glucono-1,5-lactone 6-phosphate. beta-D-Glucose 6-phosphate + NADP+ <=> D-Glucono-1,5-lactone 6-phosphate + NADPH + H+ (R02736, EC 1.1.1.363, 1.1.1.49). Catalysed by glucose-6-phosphate 1-dehydrogenase: zwf (E4T55_01150).
(2) D-Glucono-1,5-lactone 6-phosphate => 6-Phospho-D-gluconate. D-Glucono-1,5-lactone 6-phosphate + H2O <=> 6-Phospho-D-gluconate (R02035, EC 3.1.1.31). Catalysed by 6-phosphogluconolactonase: pgl (E4T55_01145).
(3) 6-Phospho-D-gluconate => 2-Dehydro-3-deoxy-6-phospho-D-gluconate. 6-Phospho-D-gluconate <=> 2-Dehydro-3-deoxy-6-phospho-D-gluconate + H2O (R02036, EC 4.2.1.12). Catalysed by phosphogluconate dehydratase: E4T55_01140.
(4) 2-Dehydro-3-deoxy-6-phospho-D-gluconate <=> D-Glyceraldehyde 3-phosphate + Pyruvate (R05605, EC 4.1.2.14). Catalysed by 2-dehydro-3-deoxyphosphogluconate aldolase / (4S)-4-hydroxy-2-oxoglutarate aldolase: E4T55_01130, E4T55_14295.

Pentose phosphate pathway (Pentose phosphate cycle) (module M00004, partly present):
(1) beta-D-Glucose 6-phosphate => D-Glucono-1,5-lactone 6-phosphate. Reaction R02736 (zwf), as in step 1 of module M00008. Alternatively: beta-D-Glucose 6-phosphate + NAD+ <=> D-Glucono-1,5-lactone 6-phosphate + NADH + H+ (R10907, EC 1.1.1.363). Catalysed by glucose-6-phosphate 1-dehydrogenase: zwf.
(2) D-Glucono-1,5-lactone 6-phosphate => 6-Phospho-D-gluconate. Reaction R02035 (pgl), as in step 2 of module M00008.
(3) 6-Phospho-D-gluconate => D-Ribulose 5-phosphate. Reaction R01528 or R10221. No gene is listed for this step.
(4) D-Ribulose 5-phosphate <=> D-Xylulose 5-phosphate (R01529, EC 5.1.3.1). Catalysed by ribulose-phosphate 3-epimerase: rpe (E4T55_09205).
(5) From the product of step 3: D-Ribulose 5-phosphate <=> D-Ribose 5-phosphate. D-Ribose 5-phosphate <=> D-Ribulose 5-phosphate (R01056, EC 5.3.1.6). Catalysed by ribose 5-phosphate isomerase A: rpiA (E4T55_06675).
(6) D-Ribose 5-phosphate + D-Xylulose 5-phosphate <=> Sedoheptulose 7-phosphate + D-Glyceraldehyde 3-phosphate. Sedoheptulose 7-phosphate + D-Glyceraldehyde 3-phosphate <=> D-Ribose 5-phosphate + D-Xylulose 5-phosphate (R01641, EC 2.2.1.1). Catalysed by transketolase: tkt (E4T55_08075).
(7) Sedoheptulose 7-phosphate + D-Glyceraldehyde 3-phosphate <=> D-Erythrose 4-phosphate + D-Fructose 6-phosphate. Reaction R08575. No gene is listed for this step.
(8) D-Erythrose 4-phosphate + D-Xylulose 5-phosphate <=> D-Fructose 6-phosphate + D-Glyceraldehyde 3-phosphate. D-Fructose 6-phosphate + D-Glyceraldehyde 3-phosphate <=> D-Erythrose 4-phosphate + D-Xylulose 5-phosphate (R01067, EC 2.2.1.1). Catalysed by transketolase: tkt.
(9) D-Fructose 6-phosphate <=> alpha-D-Glucose 6-phosphate. alpha-D-Glucose 6-phosphate <=> D-Fructose 6-phosphate (R13199, EC 5.3.1.9). Catalysed by glucose-6-phosphate isomerase: E4T55_13060.
(10) alpha-D-Glucose 6-phosphate <=> beta-D-Glucose 6-phosphate (R02739, EC 5.3.1.9). Catalysed by glucose-6-phosphate isomerase: E4T55_13060.

Further reactions:
  D-Fructose 6-phosphate => D-Fructose 1,6-bisphosphate. ATP + D-Fructose 6-phosphate <=> ADP + D-Fructose 1,6-bisphosphate (R00756, EC 2.7.1.11). Catalysed by ATP-dependent phosphofructokinase / diphosphate-dependent phosphofructokinase: E4T55_04050.
  D-Fructose 1,6-bisphosphate <=> D-Glyceraldehyde 3-phosphate. D-Fructose 1,6-bisphosphate <=> Glycerone phosphate + D-Glyceraldehyde 3-phosphate (R01068, EC 4.1.2.13). Catalysed by fructose-bisphosphate aldolase, class I: E4T55_05495.
  D-Ribose 5-phosphate <=> 5-Phospho-alpha-D-ribose 1-diphosphate. ATP + D-Ribose 5-phosphate <=> AMP + 5-Phospho-alpha-D-ribose 1-diphosphate (R01049, EC 2.7.6.1). Catalysed by ribose-phosphate pyrophosphokinase: E4T55_09225, E4T55_09860.
  D-Fructose 6-phosphate <=> D-Fructose 1,6-bisphosphate. Diphosphate + D-Fructose 6-phosphate <=> Orthophosphate + D-Fructose 1,6-bisphosphate (R00764, EC 2.7.1.90). Catalysed by ATP-dependent phosphofructokinase / diphosphate-dependent phosphofructokinase: E4T55_04050.
  alpha-D-Glucose 6-phosphate <=> beta-D-Fructose 6-phosphate (R02740, EC 5.3.1.9). Catalysed by glucose-6-phosphate isomerase: E4T55_13060.
  alpha-D-Ribose 1-phosphate <=> D-Ribose 5-phosphate (R01057, EC 5.4.2.2, 5.4.2.7). Catalysed by phosphopentomutase: E4T55_10200; phosphomannomutase / phosphoglucomutase: E4T55_04920.
  2-Deoxy-D-ribose 1-phosphate <=> 2-Deoxy-D-ribose 5-phosphate (R02749, EC 5.4.2.7). Catalysed by phosphopentomutase: E4T55_10200.
  2-Deoxy-D-ribose 5-phosphate <=> D-Glyceraldehyde 3-phosphate. 2-Deoxy-D-ribose 5-phosphate <=> D-Glyceraldehyde 3-phosphate + Acetaldehyde (R01066, EC 4.1.2.4). Catalysed by deoxyribose-phosphate aldolase: deoC (E4T55_00630).

Modules complete in this genome:
  PRPP biosynthesis, ribose-5P => PRPP (M00005)
  Entner-Doudoroff pathway, glucose-6P => glyceraldehyde-3P + pyruvate (M00008)
